S-adenosylmethioninamine biosynthesis in Caloramator australicus RC3

Class: Amine and polyamine biosynthesis. Proteins placed by automatic annotation (unreviewed entries).

Sub-pathway: S-adenosylmethioninamine from S-adenosyl-L-methionine
Step 1 of 1: adenosylmethionine decarboxylase (EC 4.1.1.50). Genes: speH (CAAU_1242, I7J501), speD (CAAU_1143, I7LIU5)
  S-adenosyl-L-methionine + H(+) = S-adenosyl 3-(methylsulfanyl)propylamine + CO2 [RHEA:15981]
